Pyridoxine 5'-phosphate biosynthesis in Campylobacter geochelonis

Class: Cofactor biosynthesis. Proteins placed by automatic annotation (unreviewed entries).

Sub-pathway: pyridoxine 5'-phosphate from D-erythrose 4-phosphate
Step 3 of 5: phosphoserine transaminase (EC 2.6.1.52). Genes: serC (ERS672216_00085, A0A128EA79)
  4-(phosphooxy)-L-threonine + 2-oxoglutarate = (R)-3-hydroxy-2-oxo-4-phosphooxybutanoate + L-glutamate [RHEA:16573]
  O-phospho-L-serine + 2-oxoglutarate = 3-phosphooxypyruvate + L-glutamate [RHEA:14329]
